# Toluene degradation - Rhodococcus qingshengii
KEGG pathway rqi00623
Organism: Rhodococcus qingshengii (Prokaryotes > Bacteria > Actinomycetota > Rhodococcus)
Projected from a reference pathway through KEGG orthologs, so not all of it need apply to this organism.
Class: Metabolism > Xenobiotics biodegradation and metabolism

[Toluene degradation, toluene => benzoate (module M00538, partly present)]
1) Toluene => Benzyl alcohol. Reaction R02550. No gene is listed for this step.
2) Benzyl alcohol => Benzaldehyde. Benzyl alcohol + NAD+ <=> Benzaldehyde + NADH + H+ (R01763, EC 1.1.1.90). Catalysed by aryl-alcohol dehydrogenase: C1M55_24375.
3) Benzaldehyde => Benzoate. Benzaldehyde + NAD+ + H2O <=> Benzoate + NADH + H+ (R01419, EC 1.2.1.28). Catalysed by benzaldehyde dehydrogenase (NAD): C1M55_27350, C1M55_28470.

[Further reactions]
* 3-Hydroxybenzaldehyde => 3-Hydroxybenzoate. 3-Hydroxybenzaldehyde + NAD+ + H2O <=> 3-Hydroxybenzoate + NADH + H+ (R07667, EC 1.2.1.28). Catalysed by benzaldehyde dehydrogenase (NAD): C1M55_27350, C1M55_28470.
* 4-Hydroxybenzaldehyde => 4-Hydroxybenzoate. 4-Hydroxybenzaldehyde + NAD+ + H2O <=> 4-Hydroxybenzoate + NADH + H+ (R01293, EC 1.2.1.28). Catalysed by benzaldehyde dehydrogenase (NAD): C1M55_27350, C1M55_28470.
* 4-Methylcatechol => 3-Methyl-cis,cis-hexadienedioate. 4-Methylcatechol + Oxygen <=> 3-Methyl-cis,cis-hexadienedioate (R05299, EC 1.13.11.1). Catalysed by catechol 1,2-dioxygenase: catA (C1M55_27370).
* 3-Methyl-cis,cis-hexadienedioate => 4-Methylmuconolactone. 4-Methylmuconolactone <=> 3-Methyl-cis,cis-hexadienedioate (R05300, EC 5.5.1.1). Catalysed by muconate cycloisomerase: C1M55_27365.
* 3-Methyl-cis,cis-hexadienedioate <=> 3-Methylmuconolactone (R09229, EC 5.5.1.1). Catalysed by muconate cycloisomerase: C1M55_27365.
* 3-Chloro-2-methyldienelactone => 3-Chloro-2-methylmaleylacetate. 3-Chloro-2-methyldienelactone + H2O <=> 3-Chloro-2-methylmaleylacetate (R09220, EC 3.1.1.45). Catalysed by carboxymethylenebutenolidase: C1M55_01570, C1M55_26690, C1M55_27540.
* 2-Chloro-5-methyl-cis-dienelactone => 2-Chloro-5-methylmaleylacetate. 2-Chloro-5-methyl-cis-dienelactone + H2O <=> 2-Chloro-5-methylmaleylacetate (R09222, EC 3.1.1.45). Catalysed by carboxymethylenebutenolidase: C1M55_01570, C1M55_26690, C1M55_27540.
* 2-Chloro-5-methylmaleylacetate => 5-Methylmaleylacetate. 2-Chloro-5-methylmaleylacetate + NADH + H+ <=> 5-Methylmaleylacetate + NAD+ + Hydrochloric acid (R09223, EC 1.3.1.32). Catalysed by maleylacetate reductase: C1M55_04350, C1M55_29715.
* 5-Methylmaleylacetate => 2-Methyl-3-oxoadipate. 5-Methylmaleylacetate + NADH + H+ <=> 2-Methyl-3-oxoadipate + NAD+ (R09224, EC 1.3.1.32). Catalysed by maleylacetate reductase: C1M55_04350, C1M55_29715.
